DNA replication in Treponema maltophilum ATCC 51939

Class: Genetic information processing. Proteins placed by automatic annotation (unreviewed entries).

Member: ribonucleoside-diphosphate reductase (EC 1.17.4.1). Genes: HMPREF9194_02076 (S3K2K4), HMPREF9194_02077 (S3K456)
  a 2'-deoxyribonucleoside 5'-diphosphate + [thioredoxin]-disulfide + H2O = a ribonucleoside 5'-diphosphate + [thioredoxin]-dithiol [RHEA:23252]
